Organism: Aquilegia oxysepala
Source: MapMan bin assignment (PLAZA 5.0)

Nitrilase (2):
Aqoxy4G02708, Aqoxy2G01042

MapMan bin: Clade-specific metabolism > Brassicaceae > glucosinolate degradation
Identifier: 30.1.2
Parent bin: Clade-specific metabolism > Brassicaceae
Child terms with annotated genes: Clade-specific metabolism > Brassicaceae > glucosinolate degradation > nitrilase (2)
